Ubiquinone biosynthesis in Umboniibacter marinipuniceus

Class: Cofactor biosynthesis. Proteins placed by automatic annotation (unreviewed entries).

Member: chorismate lyase (EC 4.1.3.40). Genes: ubiC (DFR27_0008, A0A3M0AA80)
  chorismate = 4-hydroxybenzoate + pyruvate [RHEA:16505]
Member: 4-hydroxybenzoate polyprenyltransferase (EC 2.5.1.39). Genes: ubiA (DFR27_0007, A0A3M0AB05)
  all-trans-octaprenyl diphosphate + 4-hydroxybenzoate = 4-hydroxy-3-(all-trans-octaprenyl)benzoate + diphosphate [RHEA:27782]
Member: 2-methoxy-6-polyprenyl-1,4-benzoquinol methylase (EC 2.1.1.201); demethylmenaquinone methyltransferase (EC 2.1.1.163). Genes: ubiE (DFR27_0298, A0A3M0AFH9)
  a 2-methoxy-6-(all-trans-polyprenyl)benzene-1,4-diol + S-adenosyl-L-methionine = a 5-methoxy-2-methyl-3-(all-trans-polyprenyl)benzene-1,4-diol + S-adenosyl-L-homocysteine + H(+) [RHEA:28286]
  a 2-demethylmenaquinol + S-adenosyl-L-methionine = a menaquinol + S-adenosyl-L-homocysteine + H(+) [RHEA:42640]
Member: 3-demethylubiquinol 3-O-methyltransferase (EC 2.1.1.64); 2-polyprenyl-6-hydroxyphenol methylase (EC 2.1.1.222). Genes: ubiG (DFR27_0997, A0A3M0A9B2)
  a 3-demethylubiquinol + S-adenosyl-L-methionine = a ubiquinol + S-adenosyl-L-homocysteine + H(+) [RHEA:44380]
  a 3-(all-trans-polyprenyl)benzene-1,2-diol + S-adenosyl-L-methionine = a 2-methoxy-6-(all-trans-polyprenyl)phenol + S-adenosyl-L-homocysteine + H(+) [RHEA:31411]
Member: 3-demethoxyubiquinol 3-hydroxylase (EC 1.14.99.60). Genes: coq7 (DFR27_1484, A0A3M0AMC4)
  a 5-methoxy-2-methyl-3-(all-trans-polyprenyl)benzene-1,4-diol + AH2 + O2 = a 3-demethylubiquinol + A + H2O [RHEA:50908]
Other members. Genes: DFR27_1584 (A0A3M0A4X6), DFR27_1583 (A0A3M0A612), ubiK (DFR27_1645, A0A3M0A9U6), DFR27_0296 (A0A3M0AD00), ubiJ (DFR27_0297, A0A3M0AHV7)
